OB09G10200 targets
Oryza brachyantha, PlantRegMap

Method: promoter scan with the factor's binding motif, no further support

Genes with the motif in their promoter (245):
OB11G14520, OB04G19900, OB02G19400, OB05G27540, OB02G30110, EPlOBRG00000000493, OB01G44700, OB03G48520, OB02G30280, OB08G27360, OB08G26390, OB04G34920, OB05G10580, OB09G12480, OB05G32320, OB11G12310, OB02G42940, OB10G11390, OB04G16850, OB08G29030, OB09G21560, OB09G23120, EPlOBRG00000001561, OB10G26280, OB04G23460,
OB05G16520, OB01G48960, EPlOBRG00000000908, OB03G45510, OB07G10100, OB04G12940, OB06G22110, OB05G12170, OB02G34060, EPlOBRG00000000886, OB01G33550, OB01G25960, OB04G25940, OB06G23100, EPlOBRG00000000486, OB05G13040, OB04G29810, OB11G26990, OB08G23300, OB07G10510, EPlOBRG00000001148, OB02G13860, OB03G26310, OB07G13560, OB11G13330,
OB01G23930, OB04G36090, OB01G48050, EPlOBRG00000000632, OB02G32830, OB05G25910, OB04G23130, OB09G23180, OB08G10600, OB02G22850, OB09G27210, OB03G43810, OB02G32030, OB10G20310, OB05G23700, OB02G32010, OB11G13450, OB05G29550, OB12G24460, OB08G24430, OB0160G10010, OB02G31490, OB03G48920, OB02G25030, EPlOBRG00000000559,
OB05G32810, OB03G37250, OB03G32950, OB10G10920, OB11G15880, OB01G37770, OB08G22210, OB03G44970, OB08G21610, OB02G14290, OB02G35360, OB12G13500, OB04G31560, OB07G22740, OB01G48970, OB12G11890, OB02G41770, OB07G18890, OB09G25310, OB03G10810, OB07G30520, OB03G35890, OB08G25520, OB02G11270, OB05G18050,
OB06G25040, OB01G27650, OB01G24630, OB01G13430, OB05G12160, OB01G44240, OB01G33270, OB01G38380, EPlOBRG00000001857, OB01G19770, EPlOBRG00000000611, OB01G46110, OB01G39720, OB06G30030, OB11G27280, OB03G25360, EPlOBRG00000000476, OB03G30530, OB02G29620, OB05G31870, OB06G34150, OB09G21360, OB09G10330, EPlOBRG00000001150, OB04G10210,
OB01G11570, OB07G12300, OB03G30630, OB05G15090, OB04G10580, OB01G15550, OB05G21470, OB12G12540, OB04G20580, OB03G21440, OB06G23690, OB11G19880, OB08G23800, OB11G24880, OB12G17830, EPlOBRG00000000261, OB01G30770, OB10G22710, OB03G27850, OB06G34330, OB11G19270, EPlOBRG00000000950, OB0068G10030, OB05G24640, OB01G30950,
OB01G28320, OB07G13180, OB09G13480, OB12G24420, OB01G21180, OB02G21320, OB04G10290, OB11G23030, OB03G30610, OB12G21780, OB08G16010, OB08G26300, OB08G17770, OB10G13470, OB02G11630, OB09G23230, OB12G19830, OB02G15840, OB04G11050, OB06G18000, OB02G19260, OB11G13610, OB03G21210, OB03G23160, OB04G35070,
OB02G31550, OB07G29310, OB01G25650, OB04G25380, OB03G32180, OB05G18000, TOP6A, OB01G22550, OB05G11870, OB12G23080, OB08G26900, OB06G27460, OB04G10520, OB05G28820, EPlOBRG00000001147, OB05G13230, OB12G26920, OB01G22540, OB07G14160, OB04G36210, OB03G36290, OB10G22210, OB01G30780, OB01G20040, OB01G25090,
OB05G18320, OB01G22930, OB09G19100, OB10G10840, OB06G23540, OB08G30090, OB04G32930, OB03G43520, OB06G20340, OB04G19370, OB09G22080, OB02G22190, OB01G52140, OB03G45800, OB10G26970, OB06G21870, OB02G13800, OB09G16780, OB01G32400, OB07G30730, OB04G36610, OB12G22820, OB01G35100, OB02G42700, OB10G22980,
OB01G24540, OB03G27700, OB07G20220, OB01G39950, EPlOBRG00000001252, EPlOBRG00000000913, OB06G13220, OB01G48780, OB11G16600, OB08G14460, OB06G32370, OB08G19390, EPlOBRG00000001151, OB12G13590, OB0298G10010, OB02G18580, OB02G29370, OB02G31610, OB07G14790, OB04G10980
